A KEGG organism pathway
Organism: Streptomyces cyaneofuscatus (Prokaryotes > Bacteria > Actinomycetota > Streptomyces)
The steps and any description are KEGG's general ones. This genome's genes are matched to them by orthology.

[Reactions]
  Homogentisate => 4-Maleylacetoacetate. Homogentisate + Oxygen <=> 4-Maleylacetoacetate (R02519, EC 1.13.11.5). Catalysed by homogentisate 1,2-dioxygenase: hmgA (R2B67_30050).
  4-Fumarylacetoacetate => Fumarate + Acetoacetate. Acetoacetate + Fumarate <=> 4-Fumarylacetoacetate + H2O (R01364, EC 3.7.1.2). Catalysed by fumarylacetoacetase: fahA (R2B67_13920).
  Acrylic acid => Propenoyl-CoA. Acetyl-CoA + Acrylic acid <=> Acetate + Propenoyl-CoA (R05509, EC 2.8.3.12). Catalysed by glutaconate CoA-transferase, subunit A: R2B67_05495; glutaconate CoA-transferase, subunit B: R2B67_05500.
  Acrylamide => Acrylic acid. Acrylic acid + Ammonia <=> Acrylamide + H2O (R05551, EC 3.5.1.4). Catalysed by amidase: R2B67_04780, R2B67_16350.
  2-Phenylacetamide => Phenylacetic acid. 2-Phenylacetamide + H2O <=> Phenylacetic acid + Ammonia (R02540, EC 3.5.1.4). Catalysed by amidase: R2B67_04780, R2B67_16350.

Name of this pathway: Styrene degradation - Streptomyces cyaneofuscatus
KEGG pathway scye00643
Class: Metabolism > Xenobiotics biodegradation and metabolism
